# Protein translocation > nucleus > nucleocytoplasmic transport > nuclear pore complex (NPC) > inner ring

Organism: Carpinus fangiana
Source: MapMan bin assignment (PLAZA 5.0)

Protein translocation > nucleus > nucleocytoplasmic transport > nuclear pore complex (NPC) > inner ring > scaffold nucleoporin (NUP205) (1):
- Cfa003371

Protein translocation > nucleus > nucleocytoplasmic transport > nuclear pore complex (NPC) > inner ring > scaffold nucleoporin (NUP188) (1):
Cfa005187

Protein translocation > nucleus > nucleocytoplasmic transport > nuclear pore complex (NPC) > inner ring > scaffold nucleoporin (NUP155) (1):
- Cfa024881

Protein translocation > nucleus > nucleocytoplasmic transport > nuclear pore complex (NPC) > inner ring > scaffold nucleoporin (CPR5) (1):
Cfa002745

Identifier: 23.5.1.1.2
Parent bin: Protein translocation > nucleus > nucleocytoplasmic transport > nuclear pore complex (NPC)
Child terms with annotated genes: Protein translocation > nucleus > nucleocytoplasmic transport > nuclear pore complex (NPC) > inner ring > scaffold nucleoporin (NUP205) (1); Protein translocation > nucleus > nucleocytoplasmic transport > nuclear pore complex (NPC) > inner ring > scaffold nucleoporin (NUP188) (1); Protein translocation > nucleus > nucleocytoplasmic transport > nuclear pore complex (NPC) > inner ring > scaffold nucleoporin (NUP155) (1); Protein translocation > nucleus > nucleocytoplasmic transport > nuclear pore complex (NPC) > inner ring > scaffold nucleoporin (CPR5) (1)
